Reactions with no subsystem in Saccharomyces cerevisiae S288C (part 20 of 22)
Subsystem of ecModel_batch (Yeast-Species-GEMs, ec_Saccharomyces_cerevisiae_GEM), a genome-scale metabolic model of Saccharomyces cerevisiae S288C. It holds 4621 reactions and 1203 genes.

4147. 1-phosphatidyl-1D-myo-inositol (1-16:0, 2-16:1) transport, ER membrane-Golgi membrane
   1-phosphatidyl-1D-myo-inositol (1-16:0, 2-16:1) [endoplasmic reticulum membrane] => 1-phosphatidyl-1D-myo-inositol (1-16:0, 2-16:1) [Golgi membrane]

4148. 1-phosphatidyl-1D-myo-inositol (1-16:0, 2-16:1) transport, ER membrane-Golgi membrane (reversible)
   1-phosphatidyl-1D-myo-inositol (1-16:0, 2-16:1) [Golgi membrane] => 1-phosphatidyl-1D-myo-inositol (1-16:0, 2-16:1) [endoplasmic reticulum membrane]

4149. 1-phosphatidyl-1D-myo-inositol (1-16:0, 2-16:1) transport, ER membrane-vacuolar membrane
   1-phosphatidyl-1D-myo-inositol (1-16:0, 2-16:1) [endoplasmic reticulum membrane] => 1-phosphatidyl-1D-myo-inositol (1-16:0, 2-16:1) [vacuolar membrane]

4150. 1-phosphatidyl-1D-myo-inositol (1-16:0, 2-16:1) transport, ER membrane-vacuolar membrane (reversible)
   1-phosphatidyl-1D-myo-inositol (1-16:0, 2-16:1) [vacuolar membrane] => 1-phosphatidyl-1D-myo-inositol (1-16:0, 2-16:1) [endoplasmic reticulum membrane]

4151. 1-phosphatidyl-1D-myo-inositol (1-16:0, 2-16:1) transport, ER membrane-cell envelope
   1-phosphatidyl-1D-myo-inositol (1-16:0, 2-16:1) [endoplasmic reticulum membrane] => 1-phosphatidyl-1D-myo-inositol (1-16:0, 2-16:1) [cell envelope]

4152. 1-phosphatidyl-1D-myo-inositol (1-16:0, 2-16:1) transport, ER membrane-cell envelope (reversible)
   1-phosphatidyl-1D-myo-inositol (1-16:0, 2-16:1) [cell envelope] => 1-phosphatidyl-1D-myo-inositol (1-16:0, 2-16:1) [endoplasmic reticulum membrane]

4153. 1-phosphatidyl-1D-myo-inositol (1-16:0, 2-16:1) transport, ER membrane-nucleus
   1-phosphatidyl-1D-myo-inositol (1-16:0, 2-16:1) [endoplasmic reticulum membrane] => 1-phosphatidyl-1D-myo-inositol (1-16:0, 2-16:1) [nucleus]

4154. 1-phosphatidyl-1D-myo-inositol (1-16:0, 2-16:1) transport, ER membrane-nucleus (reversible)
   1-phosphatidyl-1D-myo-inositol (1-16:0, 2-16:1) [nucleus] => 1-phosphatidyl-1D-myo-inositol (1-16:0, 2-16:1) [endoplasmic reticulum membrane]

4155. 1-phosphatidyl-1D-myo-inositol (1-16:0, 2-16:1) transport, cytoplasm-ER membrane (reversible)
   1-phosphatidyl-1D-myo-inositol (1-16:0, 2-16:1) [endoplasmic reticulum membrane] => 1-phosphatidyl-1D-myo-inositol (1-16:0, 2-16:1) [cytoplasm]

4156. 1-phosphatidyl-1D-myo-inositol (1-16:1, 2-16:1) transport, cytoplasm-ER membrane
   1-phosphatidyl-1D-myo-inositol (1-16:1, 2-16:1) [cytoplasm] => 1-phosphatidyl-1D-myo-inositol (1-16:1, 2-16:1) [endoplasmic reticulum membrane]

4157. 1-phosphatidyl-1D-myo-inositol (1-16:1, 2-16:1) transport, ER membrane-Golgi membrane
   1-phosphatidyl-1D-myo-inositol (1-16:1, 2-16:1) [endoplasmic reticulum membrane] => 1-phosphatidyl-1D-myo-inositol (1-16:1, 2-16:1) [Golgi membrane]

4158. 1-phosphatidyl-1D-myo-inositol (1-16:1, 2-16:1) transport, ER membrane-Golgi membrane (reversible)
   1-phosphatidyl-1D-myo-inositol (1-16:1, 2-16:1) [Golgi membrane] => 1-phosphatidyl-1D-myo-inositol (1-16:1, 2-16:1) [endoplasmic reticulum membrane]

4159. 1-phosphatidyl-1D-myo-inositol (1-16:1, 2-16:1) transport, ER membrane-vacuolar membrane
   1-phosphatidyl-1D-myo-inositol (1-16:1, 2-16:1) [endoplasmic reticulum membrane] => 1-phosphatidyl-1D-myo-inositol (1-16:1, 2-16:1) [vacuolar membrane]

4160. 1-phosphatidyl-1D-myo-inositol (1-16:1, 2-16:1) transport, ER membrane-vacuolar membrane (reversible)
   1-phosphatidyl-1D-myo-inositol (1-16:1, 2-16:1) [vacuolar membrane] => 1-phosphatidyl-1D-myo-inositol (1-16:1, 2-16:1) [endoplasmic reticulum membrane]

4161. 1-phosphatidyl-1D-myo-inositol (1-16:1, 2-16:1) transport, ER membrane-cell envelope
   1-phosphatidyl-1D-myo-inositol (1-16:1, 2-16:1) [endoplasmic reticulum membrane] => 1-phosphatidyl-1D-myo-inositol (1-16:1, 2-16:1) [cell envelope]

4162. 1-phosphatidyl-1D-myo-inositol (1-16:1, 2-16:1) transport, ER membrane-cell envelope (reversible)
   1-phosphatidyl-1D-myo-inositol (1-16:1, 2-16:1) [cell envelope] => 1-phosphatidyl-1D-myo-inositol (1-16:1, 2-16:1) [endoplasmic reticulum membrane]

4163. 1-phosphatidyl-1D-myo-inositol (1-16:1, 2-16:1) transport, ER membrane-nucleus
   1-phosphatidyl-1D-myo-inositol (1-16:1, 2-16:1) [endoplasmic reticulum membrane] => 1-phosphatidyl-1D-myo-inositol (1-16:1, 2-16:1) [nucleus]

4164. 1-phosphatidyl-1D-myo-inositol (1-16:1, 2-16:1) transport, ER membrane-nucleus (reversible)
   1-phosphatidyl-1D-myo-inositol (1-16:1, 2-16:1) [nucleus] => 1-phosphatidyl-1D-myo-inositol (1-16:1, 2-16:1) [endoplasmic reticulum membrane]

4165. 1-phosphatidyl-1D-myo-inositol (1-16:1, 2-16:1) transport, cytoplasm-ER membrane (reversible)
   1-phosphatidyl-1D-myo-inositol (1-16:1, 2-16:1) [endoplasmic reticulum membrane] => 1-phosphatidyl-1D-myo-inositol (1-16:1, 2-16:1) [cytoplasm]

4166. 1-phosphatidyl-1D-myo-inositol (1-18:1, 2-16:1) transport, cytoplasm-ER membrane
   1-phosphatidyl-1D-myo-inositol (1-18:1, 2-16:1) [cytoplasm] => 1-phosphatidyl-1D-myo-inositol (1-18:1, 2-16:1) [endoplasmic reticulum membrane]

4167. 1-phosphatidyl-1D-myo-inositol (1-18:1, 2-16:1) transport, ER membrane-Golgi membrane
   1-phosphatidyl-1D-myo-inositol (1-18:1, 2-16:1) [endoplasmic reticulum membrane] => 1-phosphatidyl-1D-myo-inositol (1-18:1, 2-16:1) [Golgi membrane]

4168. 1-phosphatidyl-1D-myo-inositol (1-18:1, 2-16:1) transport, ER membrane-Golgi membrane (reversible)
   1-phosphatidyl-1D-myo-inositol (1-18:1, 2-16:1) [Golgi membrane] => 1-phosphatidyl-1D-myo-inositol (1-18:1, 2-16:1) [endoplasmic reticulum membrane]

4169. 1-phosphatidyl-1D-myo-inositol (1-18:1, 2-16:1) transport, ER membrane-vacuolar membrane
   1-phosphatidyl-1D-myo-inositol (1-18:1, 2-16:1) [endoplasmic reticulum membrane] => 1-phosphatidyl-1D-myo-inositol (1-18:1, 2-16:1) [vacuolar membrane]

4170. 1-phosphatidyl-1D-myo-inositol (1-18:1, 2-16:1) transport, ER membrane-vacuolar membrane (reversible)
   1-phosphatidyl-1D-myo-inositol (1-18:1, 2-16:1) [vacuolar membrane] => 1-phosphatidyl-1D-myo-inositol (1-18:1, 2-16:1) [endoplasmic reticulum membrane]

4171. 1-phosphatidyl-1D-myo-inositol (1-18:1, 2-16:1) transport, ER membrane-cell envelope
   1-phosphatidyl-1D-myo-inositol (1-18:1, 2-16:1) [endoplasmic reticulum membrane] => 1-phosphatidyl-1D-myo-inositol (1-18:1, 2-16:1) [cell envelope]

4172. 1-phosphatidyl-1D-myo-inositol (1-18:1, 2-16:1) transport, ER membrane-cell envelope (reversible)
   1-phosphatidyl-1D-myo-inositol (1-18:1, 2-16:1) [cell envelope] => 1-phosphatidyl-1D-myo-inositol (1-18:1, 2-16:1) [endoplasmic reticulum membrane]

4173. 1-phosphatidyl-1D-myo-inositol (1-18:1, 2-16:1) transport, ER membrane-nucleus
   1-phosphatidyl-1D-myo-inositol (1-18:1, 2-16:1) [endoplasmic reticulum membrane] => 1-phosphatidyl-1D-myo-inositol (1-18:1, 2-16:1) [nucleus]

4174. 1-phosphatidyl-1D-myo-inositol (1-18:1, 2-16:1) transport, ER membrane-nucleus (reversible)
   1-phosphatidyl-1D-myo-inositol (1-18:1, 2-16:1) [nucleus] => 1-phosphatidyl-1D-myo-inositol (1-18:1, 2-16:1) [endoplasmic reticulum membrane]

4175. 1-phosphatidyl-1D-myo-inositol (1-18:1, 2-16:1) transport, cytoplasm-ER membrane (reversible)
   1-phosphatidyl-1D-myo-inositol (1-18:1, 2-16:1) [endoplasmic reticulum membrane] => 1-phosphatidyl-1D-myo-inositol (1-18:1, 2-16:1) [cytoplasm]

4176. 1-phosphatidyl-1D-myo-inositol (1-16:0, 2-18:1) transport, cytoplasm-ER membrane
   1-phosphatidyl-1D-myo-inositol (1-16:0, 2-18:1) [cytoplasm] => 1-phosphatidyl-1D-myo-inositol (1-16:0, 2-18:1) [endoplasmic reticulum membrane]

4177. 1-phosphatidyl-1D-myo-inositol (1-16:0, 2-18:1) transport, ER membrane-Golgi membrane
   1-phosphatidyl-1D-myo-inositol (1-16:0, 2-18:1) [endoplasmic reticulum membrane] => 1-phosphatidyl-1D-myo-inositol (1-16:0, 2-18:1) [Golgi membrane]

4178. 1-phosphatidyl-1D-myo-inositol (1-16:0, 2-18:1) transport, ER membrane-Golgi membrane (reversible)
   1-phosphatidyl-1D-myo-inositol (1-16:0, 2-18:1) [Golgi membrane] => 1-phosphatidyl-1D-myo-inositol (1-16:0, 2-18:1) [endoplasmic reticulum membrane]

4179. 1-phosphatidyl-1D-myo-inositol (1-16:0, 2-18:1) transport, ER membrane-vacuolar membrane
   1-phosphatidyl-1D-myo-inositol (1-16:0, 2-18:1) [endoplasmic reticulum membrane] => 1-phosphatidyl-1D-myo-inositol (1-16:0, 2-18:1) [vacuolar membrane]

4180. 1-phosphatidyl-1D-myo-inositol (1-16:0, 2-18:1) transport, ER membrane-vacuolar membrane (reversible)
   1-phosphatidyl-1D-myo-inositol (1-16:0, 2-18:1) [vacuolar membrane] => 1-phosphatidyl-1D-myo-inositol (1-16:0, 2-18:1) [endoplasmic reticulum membrane]

4181. 1-phosphatidyl-1D-myo-inositol (1-16:0, 2-18:1) transport, ER membrane-cell envelope
   1-phosphatidyl-1D-myo-inositol (1-16:0, 2-18:1) [endoplasmic reticulum membrane] => 1-phosphatidyl-1D-myo-inositol (1-16:0, 2-18:1) [cell envelope]

4182. 1-phosphatidyl-1D-myo-inositol (1-16:0, 2-18:1) transport, ER membrane-cell envelope (reversible)
   1-phosphatidyl-1D-myo-inositol (1-16:0, 2-18:1) [cell envelope] => 1-phosphatidyl-1D-myo-inositol (1-16:0, 2-18:1) [endoplasmic reticulum membrane]

4183. 1-phosphatidyl-1D-myo-inositol (1-16:0, 2-18:1) transport, ER membrane-nucleus
   1-phosphatidyl-1D-myo-inositol (1-16:0, 2-18:1) [endoplasmic reticulum membrane] => 1-phosphatidyl-1D-myo-inositol (1-16:0, 2-18:1) [nucleus]

4184. 1-phosphatidyl-1D-myo-inositol (1-16:0, 2-18:1) transport, ER membrane-nucleus (reversible)
   1-phosphatidyl-1D-myo-inositol (1-16:0, 2-18:1) [nucleus] => 1-phosphatidyl-1D-myo-inositol (1-16:0, 2-18:1) [endoplasmic reticulum membrane]

4185. 1-phosphatidyl-1D-myo-inositol (1-16:0, 2-18:1) transport, cytoplasm-ER membrane (reversible)
   1-phosphatidyl-1D-myo-inositol (1-16:0, 2-18:1) [endoplasmic reticulum membrane] => 1-phosphatidyl-1D-myo-inositol (1-16:0, 2-18:1) [cytoplasm]

4186. 1-phosphatidyl-1D-myo-inositol (1-16:1, 2-18:1) transport, cytoplasm-ER membrane
   1-phosphatidyl-1D-myo-inositol (1-16:1, 2-18:1) [cytoplasm] => 1-phosphatidyl-1D-myo-inositol (1-16:1, 2-18:1) [endoplasmic reticulum membrane]

4187. 1-phosphatidyl-1D-myo-inositol (1-16:1, 2-18:1) transport, ER membrane-Golgi membrane
   1-phosphatidyl-1D-myo-inositol (1-16:1, 2-18:1) [endoplasmic reticulum membrane] => 1-phosphatidyl-1D-myo-inositol (1-16:1, 2-18:1) [Golgi membrane]

4188. 1-phosphatidyl-1D-myo-inositol (1-16:1, 2-18:1) transport, ER membrane-Golgi membrane (reversible)
   1-phosphatidyl-1D-myo-inositol (1-16:1, 2-18:1) [Golgi membrane] => 1-phosphatidyl-1D-myo-inositol (1-16:1, 2-18:1) [endoplasmic reticulum membrane]

4189. 1-phosphatidyl-1D-myo-inositol (1-16:1, 2-18:1) transport, ER membrane-vacuolar membrane
   1-phosphatidyl-1D-myo-inositol (1-16:1, 2-18:1) [endoplasmic reticulum membrane] => 1-phosphatidyl-1D-myo-inositol (1-16:1, 2-18:1) [vacuolar membrane]

4190. 1-phosphatidyl-1D-myo-inositol (1-16:1, 2-18:1) transport, ER membrane-vacuolar membrane (reversible)
   1-phosphatidyl-1D-myo-inositol (1-16:1, 2-18:1) [vacuolar membrane] => 1-phosphatidyl-1D-myo-inositol (1-16:1, 2-18:1) [endoplasmic reticulum membrane]

4191. 1-phosphatidyl-1D-myo-inositol (1-16:1, 2-18:1) transport, ER membrane-cell envelope
   1-phosphatidyl-1D-myo-inositol (1-16:1, 2-18:1) [endoplasmic reticulum membrane] => 1-phosphatidyl-1D-myo-inositol (1-16:1, 2-18:1) [cell envelope]

4192. 1-phosphatidyl-1D-myo-inositol (1-16:1, 2-18:1) transport, ER membrane-cell envelope (reversible)
   1-phosphatidyl-1D-myo-inositol (1-16:1, 2-18:1) [cell envelope] => 1-phosphatidyl-1D-myo-inositol (1-16:1, 2-18:1) [endoplasmic reticulum membrane]

4193. 1-phosphatidyl-1D-myo-inositol (1-16:1, 2-18:1) transport, ER membrane-nucleus
   1-phosphatidyl-1D-myo-inositol (1-16:1, 2-18:1) [endoplasmic reticulum membrane] => 1-phosphatidyl-1D-myo-inositol (1-16:1, 2-18:1) [nucleus]

4194. 1-phosphatidyl-1D-myo-inositol (1-16:1, 2-18:1) transport, ER membrane-nucleus (reversible)
   1-phosphatidyl-1D-myo-inositol (1-16:1, 2-18:1) [nucleus] => 1-phosphatidyl-1D-myo-inositol (1-16:1, 2-18:1) [endoplasmic reticulum membrane]

4195. 1-phosphatidyl-1D-myo-inositol (1-16:1, 2-18:1) transport, cytoplasm-ER membrane (reversible)
   1-phosphatidyl-1D-myo-inositol (1-16:1, 2-18:1) [endoplasmic reticulum membrane] => 1-phosphatidyl-1D-myo-inositol (1-16:1, 2-18:1) [cytoplasm]

4196. 1-phosphatidyl-1D-myo-inositol (1-18:1, 2-18:1) transport, cytoplasm-ER membrane
   1-phosphatidyl-1D-myo-inositol (1-18:1, 2-18:1) [cytoplasm] => 1-phosphatidyl-1D-myo-inositol (1-18:1, 2-18:1) [endoplasmic reticulum membrane]

4197. 1-phosphatidyl-1D-myo-inositol (1-18:1, 2-18:1) transport, ER membrane-Golgi membrane
   1-phosphatidyl-1D-myo-inositol (1-18:1, 2-18:1) [endoplasmic reticulum membrane] => 1-phosphatidyl-1D-myo-inositol (1-18:1, 2-18:1) [Golgi membrane]

4198. 1-phosphatidyl-1D-myo-inositol (1-18:1, 2-18:1) transport, ER membrane-Golgi membrane (reversible)
   1-phosphatidyl-1D-myo-inositol (1-18:1, 2-18:1) [Golgi membrane] => 1-phosphatidyl-1D-myo-inositol (1-18:1, 2-18:1) [endoplasmic reticulum membrane]

4199. 1-phosphatidyl-1D-myo-inositol (1-18:1, 2-18:1) transport, ER membrane-vacuolar membrane
   1-phosphatidyl-1D-myo-inositol (1-18:1, 2-18:1) [endoplasmic reticulum membrane] => 1-phosphatidyl-1D-myo-inositol (1-18:1, 2-18:1) [vacuolar membrane]

4200. 1-phosphatidyl-1D-myo-inositol (1-18:1, 2-18:1) transport, ER membrane-vacuolar membrane (reversible)
   1-phosphatidyl-1D-myo-inositol (1-18:1, 2-18:1) [vacuolar membrane] => 1-phosphatidyl-1D-myo-inositol (1-18:1, 2-18:1) [endoplasmic reticulum membrane]

4201. 1-phosphatidyl-1D-myo-inositol (1-18:1, 2-18:1) transport, ER membrane-cell envelope
   1-phosphatidyl-1D-myo-inositol (1-18:1, 2-18:1) [endoplasmic reticulum membrane] => 1-phosphatidyl-1D-myo-inositol (1-18:1, 2-18:1) [cell envelope]

4202. 1-phosphatidyl-1D-myo-inositol (1-18:1, 2-18:1) transport, ER membrane-cell envelope (reversible)
   1-phosphatidyl-1D-myo-inositol (1-18:1, 2-18:1) [cell envelope] => 1-phosphatidyl-1D-myo-inositol (1-18:1, 2-18:1) [endoplasmic reticulum membrane]

4203. 1-phosphatidyl-1D-myo-inositol (1-18:1, 2-18:1) transport, ER membrane-nucleus
   1-phosphatidyl-1D-myo-inositol (1-18:1, 2-18:1) [endoplasmic reticulum membrane] => 1-phosphatidyl-1D-myo-inositol (1-18:1, 2-18:1) [nucleus]

4204. 1-phosphatidyl-1D-myo-inositol (1-18:1, 2-18:1) transport, ER membrane-nucleus (reversible)
   1-phosphatidyl-1D-myo-inositol (1-18:1, 2-18:1) [nucleus] => 1-phosphatidyl-1D-myo-inositol (1-18:1, 2-18:1) [endoplasmic reticulum membrane]

4205. 1-phosphatidyl-1D-myo-inositol (1-18:1, 2-18:1) transport, cytoplasm-ER membrane (reversible)
   1-phosphatidyl-1D-myo-inositol (1-18:1, 2-18:1) [endoplasmic reticulum membrane] => 1-phosphatidyl-1D-myo-inositol (1-18:1, 2-18:1) [cytoplasm]

4206. 1-phosphatidyl-1D-myo-inositol 4,5-bisphosphate (1-16:0, 2-16:1) transport, cell envelope-cytoplasm
   1-phosphatidyl-1D-myo-inositol 4,5-bisphosphate (1-16:0, 2-16:1) [cell envelope] => 1-phosphatidyl-1D-myo-inositol 4,5-bisphosphate (1-16:0, 2-16:1) [cytoplasm]

4207. 1-phosphatidyl-1D-myo-inositol 4,5-bisphosphate (1-16:0, 2-16:1) transport, cell envelope-cytoplasm (reversible)
   1-phosphatidyl-1D-myo-inositol 4,5-bisphosphate (1-16:0, 2-16:1) [cytoplasm] => 1-phosphatidyl-1D-myo-inositol 4,5-bisphosphate (1-16:0, 2-16:1) [cell envelope]

4208. 1-phosphatidyl-1D-myo-inositol 4,5-bisphosphate (1-16:0, 2-16:1) transport, cell envelope-ER membrane
   1-phosphatidyl-1D-myo-inositol 4,5-bisphosphate (1-16:0, 2-16:1) [cell envelope] => 1-phosphatidyl-1D-myo-inositol 4,5-bisphosphate (1-16:0, 2-16:1) [endoplasmic reticulum membrane]

4209. 1-phosphatidyl-1D-myo-inositol 4,5-bisphosphate (1-16:0, 2-16:1) transport, cell envelope-ER membrane (reversible)
   1-phosphatidyl-1D-myo-inositol 4,5-bisphosphate (1-16:0, 2-16:1) [endoplasmic reticulum membrane] => 1-phosphatidyl-1D-myo-inositol 4,5-bisphosphate (1-16:0, 2-16:1) [cell envelope]

4210. 1-phosphatidyl-1D-myo-inositol 4,5-bisphosphate (1-16:0, 2-16:1) transport, nucleus-cytoplasm (reversible)
   1-phosphatidyl-1D-myo-inositol 4,5-bisphosphate (1-16:0, 2-16:1) [cytoplasm] => 1-phosphatidyl-1D-myo-inositol 4,5-bisphosphate (1-16:0, 2-16:1) [nucleus]

4211. 1-phosphatidyl-1D-myo-inositol 4,5-bisphosphate (1-16:0, 2-16:1) transport, nucleus-cytoplasm
   1-phosphatidyl-1D-myo-inositol 4,5-bisphosphate (1-16:0, 2-16:1) [nucleus] => 1-phosphatidyl-1D-myo-inositol 4,5-bisphosphate (1-16:0, 2-16:1) [cytoplasm]

4212. 1-phosphatidyl-1D-myo-inositol 4,5-bisphosphate (1-16:1, 2-16:1) transport, cell envelope-cytoplasm
   1-phosphatidyl-1D-myo-inositol 4,5-bisphosphate (1-16:1, 2-16:1) [cell envelope] => 1-phosphatidyl-1D-myo-inositol 4,5-bisphosphate (1-16:1, 2-16:1) [cytoplasm]

4213. 1-phosphatidyl-1D-myo-inositol 4,5-bisphosphate (1-16:1, 2-16:1) transport, cell envelope-cytoplasm (reversible)
   1-phosphatidyl-1D-myo-inositol 4,5-bisphosphate (1-16:1, 2-16:1) [cytoplasm] => 1-phosphatidyl-1D-myo-inositol 4,5-bisphosphate (1-16:1, 2-16:1) [cell envelope]

4214. 1-phosphatidyl-1D-myo-inositol 4,5-bisphosphate (1-16:1, 2-16:1) transport, cell envelope-ER membrane
   1-phosphatidyl-1D-myo-inositol 4,5-bisphosphate (1-16:1, 2-16:1) [cell envelope] => 1-phosphatidyl-1D-myo-inositol 4,5-bisphosphate (1-16:1, 2-16:1) [endoplasmic reticulum membrane]

4215. 1-phosphatidyl-1D-myo-inositol 4,5-bisphosphate (1-16:1, 2-16:1) transport, cell envelope-ER membrane (reversible)
   1-phosphatidyl-1D-myo-inositol 4,5-bisphosphate (1-16:1, 2-16:1) [endoplasmic reticulum membrane] => 1-phosphatidyl-1D-myo-inositol 4,5-bisphosphate (1-16:1, 2-16:1) [cell envelope]

4216. 1-phosphatidyl-1D-myo-inositol 4,5-bisphosphate (1-16:1, 2-16:1) transport, nucleus-cytoplasm (reversible)
   1-phosphatidyl-1D-myo-inositol 4,5-bisphosphate (1-16:1, 2-16:1) [cytoplasm] => 1-phosphatidyl-1D-myo-inositol 4,5-bisphosphate (1-16:1, 2-16:1) [nucleus]

4217. 1-phosphatidyl-1D-myo-inositol 4,5-bisphosphate (1-16:1, 2-16:1) transport, nucleus-cytoplasm
   1-phosphatidyl-1D-myo-inositol 4,5-bisphosphate (1-16:1, 2-16:1) [nucleus] => 1-phosphatidyl-1D-myo-inositol 4,5-bisphosphate (1-16:1, 2-16:1) [cytoplasm]

4218. 1-phosphatidyl-1D-myo-inositol 4,5-bisphosphate (1-18:0, 2-16:1) transport, cell envelope-cytoplasm
   1-phosphatidyl-1D-myo-inositol 4,5-bisphosphate (1-18:0, 2-16:1) [cell envelope] => 1-phosphatidyl-1D-myo-inositol 4,5-bisphosphate (1-18:0, 2-16:1) [cytoplasm]

4219. 1-phosphatidyl-1D-myo-inositol 4,5-bisphosphate (1-18:0, 2-16:1) transport, cell envelope-cytoplasm (reversible)
   1-phosphatidyl-1D-myo-inositol 4,5-bisphosphate (1-18:0, 2-16:1) [cytoplasm] => 1-phosphatidyl-1D-myo-inositol 4,5-bisphosphate (1-18:0, 2-16:1) [cell envelope]

4220. 1-phosphatidyl-1D-myo-inositol 4,5-bisphosphate (1-18:0, 2-16:1) transport, cell envelope-ER membrane
   1-phosphatidyl-1D-myo-inositol 4,5-bisphosphate (1-18:0, 2-16:1) [cell envelope] => 1-phosphatidyl-1D-myo-inositol 4,5-bisphosphate (1-18:0, 2-16:1) [endoplasmic reticulum membrane]

4221. 1-phosphatidyl-1D-myo-inositol 4,5-bisphosphate (1-18:0, 2-16:1) transport, cell envelope-ER membrane (reversible)
   1-phosphatidyl-1D-myo-inositol 4,5-bisphosphate (1-18:0, 2-16:1) [endoplasmic reticulum membrane] => 1-phosphatidyl-1D-myo-inositol 4,5-bisphosphate (1-18:0, 2-16:1) [cell envelope]

4222. 1-phosphatidyl-1D-myo-inositol 4,5-bisphosphate (1-18:0, 2-16:1) transport, nucleus-cytoplasm (reversible)
   1-phosphatidyl-1D-myo-inositol 4,5-bisphosphate (1-18:0, 2-16:1) [cytoplasm] => 1-phosphatidyl-1D-myo-inositol 4,5-bisphosphate (1-18:0, 2-16:1) [nucleus]

4223. 1-phosphatidyl-1D-myo-inositol 4,5-bisphosphate (1-18:0, 2-16:1) transport, nucleus-cytoplasm
   1-phosphatidyl-1D-myo-inositol 4,5-bisphosphate (1-18:0, 2-16:1) [nucleus] => 1-phosphatidyl-1D-myo-inositol 4,5-bisphosphate (1-18:0, 2-16:1) [cytoplasm]

4224. 1-phosphatidyl-1D-myo-inositol 4,5-bisphosphate (1-18:1, 2-16:1) transport, cell envelope-cytoplasm
   1-phosphatidyl-1D-myo-inositol 4,5-bisphosphate (1-18:1, 2-16:1) [cell envelope] => 1-phosphatidyl-1D-myo-inositol 4,5-bisphosphate (1-18:1, 2-16:1) [cytoplasm]

4225. 1-phosphatidyl-1D-myo-inositol 4,5-bisphosphate (1-18:1, 2-16:1) transport, cell envelope-cytoplasm (reversible)
   1-phosphatidyl-1D-myo-inositol 4,5-bisphosphate (1-18:1, 2-16:1) [cytoplasm] => 1-phosphatidyl-1D-myo-inositol 4,5-bisphosphate (1-18:1, 2-16:1) [cell envelope]

4226. 1-phosphatidyl-1D-myo-inositol 4,5-bisphosphate (1-18:1, 2-16:1) transport, cell envelope-ER membrane
   1-phosphatidyl-1D-myo-inositol 4,5-bisphosphate (1-18:1, 2-16:1) [cell envelope] => 1-phosphatidyl-1D-myo-inositol 4,5-bisphosphate (1-18:1, 2-16:1) [endoplasmic reticulum membrane]

4227. 1-phosphatidyl-1D-myo-inositol 4,5-bisphosphate (1-18:1, 2-16:1) transport, cell envelope-ER membrane (reversible)
   1-phosphatidyl-1D-myo-inositol 4,5-bisphosphate (1-18:1, 2-16:1) [endoplasmic reticulum membrane] => 1-phosphatidyl-1D-myo-inositol 4,5-bisphosphate (1-18:1, 2-16:1) [cell envelope]

4228. 1-phosphatidyl-1D-myo-inositol 4,5-bisphosphate (1-18:1, 2-16:1) transport, nucleus-cytoplasm (reversible)
   1-phosphatidyl-1D-myo-inositol 4,5-bisphosphate (1-18:1, 2-16:1) [cytoplasm] => 1-phosphatidyl-1D-myo-inositol 4,5-bisphosphate (1-18:1, 2-16:1) [nucleus]

4229. 1-phosphatidyl-1D-myo-inositol 4,5-bisphosphate (1-18:1, 2-16:1) transport, nucleus-cytoplasm
   1-phosphatidyl-1D-myo-inositol 4,5-bisphosphate (1-18:1, 2-16:1) [nucleus] => 1-phosphatidyl-1D-myo-inositol 4,5-bisphosphate (1-18:1, 2-16:1) [cytoplasm]

4230. 1-phosphatidyl-1D-myo-inositol 4,5-bisphosphate (1-16:0, 2-18:1) transport, cell envelope-cytoplasm
   1-phosphatidyl-1D-myo-inositol 4,5-bisphosphate (1-16:0, 2-18:1) [cell envelope] => 1-phosphatidyl-1D-myo-inositol 4,5-bisphosphate (1-16:0, 2-18:1) [cytoplasm]

4231. 1-phosphatidyl-1D-myo-inositol 4,5-bisphosphate (1-16:0, 2-18:1) transport, cell envelope-cytoplasm (reversible)
   1-phosphatidyl-1D-myo-inositol 4,5-bisphosphate (1-16:0, 2-18:1) [cytoplasm] => 1-phosphatidyl-1D-myo-inositol 4,5-bisphosphate (1-16:0, 2-18:1) [cell envelope]

4232. 1-phosphatidyl-1D-myo-inositol 4,5-bisphosphate (1-16:0, 2-18:1) transport, cell envelope-ER membrane
   1-phosphatidyl-1D-myo-inositol 4,5-bisphosphate (1-16:0, 2-18:1) [cell envelope] => 1-phosphatidyl-1D-myo-inositol 4,5-bisphosphate (1-16:0, 2-18:1) [endoplasmic reticulum membrane]

4233. 1-phosphatidyl-1D-myo-inositol 4,5-bisphosphate (1-16:0, 2-18:1) transport, cell envelope-ER membrane (reversible)
   1-phosphatidyl-1D-myo-inositol 4,5-bisphosphate (1-16:0, 2-18:1) [endoplasmic reticulum membrane] => 1-phosphatidyl-1D-myo-inositol 4,5-bisphosphate (1-16:0, 2-18:1) [cell envelope]

4234. 1-phosphatidyl-1D-myo-inositol 4,5-bisphosphate (1-16:0, 2-18:1) transport, nucleus-cytoplasm (reversible)
   1-phosphatidyl-1D-myo-inositol 4,5-bisphosphate (1-16:0, 2-18:1) [cytoplasm] => 1-phosphatidyl-1D-myo-inositol 4,5-bisphosphate (1-16:0, 2-18:1) [nucleus]

4235. 1-phosphatidyl-1D-myo-inositol 4,5-bisphosphate (1-16:0, 2-18:1) transport, nucleus-cytoplasm
   1-phosphatidyl-1D-myo-inositol 4,5-bisphosphate (1-16:0, 2-18:1) [nucleus] => 1-phosphatidyl-1D-myo-inositol 4,5-bisphosphate (1-16:0, 2-18:1) [cytoplasm]

4236. 1-phosphatidyl-1D-myo-inositol 4,5-bisphosphate (1-16:1, 2-18:1) transport, cell envelope-cytoplasm
   1-phosphatidyl-1D-myo-inositol 4,5-bisphosphate (1-16:1, 2-18:1) [cell envelope] => 1-phosphatidyl-1D-myo-inositol 4,5-bisphosphate (1-16:1, 2-18:1) [cytoplasm]

4237. 1-phosphatidyl-1D-myo-inositol 4,5-bisphosphate (1-16:1, 2-18:1) transport, cell envelope-cytoplasm (reversible)
   1-phosphatidyl-1D-myo-inositol 4,5-bisphosphate (1-16:1, 2-18:1) [cytoplasm] => 1-phosphatidyl-1D-myo-inositol 4,5-bisphosphate (1-16:1, 2-18:1) [cell envelope]

4238. 1-phosphatidyl-1D-myo-inositol 4,5-bisphosphate (1-16:1, 2-18:1) transport, cell envelope-ER membrane
   1-phosphatidyl-1D-myo-inositol 4,5-bisphosphate (1-16:1, 2-18:1) [cell envelope] => 1-phosphatidyl-1D-myo-inositol 4,5-bisphosphate (1-16:1, 2-18:1) [endoplasmic reticulum membrane]

4239. 1-phosphatidyl-1D-myo-inositol 4,5-bisphosphate (1-16:1, 2-18:1) transport, cell envelope-ER membrane (reversible)
   1-phosphatidyl-1D-myo-inositol 4,5-bisphosphate (1-16:1, 2-18:1) [endoplasmic reticulum membrane] => 1-phosphatidyl-1D-myo-inositol 4,5-bisphosphate (1-16:1, 2-18:1) [cell envelope]

4240. 1-phosphatidyl-1D-myo-inositol 4,5-bisphosphate (1-16:1, 2-18:1) transport, nucleus-cytoplasm (reversible)
   1-phosphatidyl-1D-myo-inositol 4,5-bisphosphate (1-16:1, 2-18:1) [cytoplasm] => 1-phosphatidyl-1D-myo-inositol 4,5-bisphosphate (1-16:1, 2-18:1) [nucleus]

4241. 1-phosphatidyl-1D-myo-inositol 4,5-bisphosphate (1-16:1, 2-18:1) transport, nucleus-cytoplasm
   1-phosphatidyl-1D-myo-inositol 4,5-bisphosphate (1-16:1, 2-18:1) [nucleus] => 1-phosphatidyl-1D-myo-inositol 4,5-bisphosphate (1-16:1, 2-18:1) [cytoplasm]

4242. 1-phosphatidyl-1D-myo-inositol 4,5-bisphosphate (1-18:0, 2-18:1) transport, cell envelope-cytoplasm
   1-phosphatidyl-1D-myo-inositol 4,5-bisphosphate (1-18:0, 2-18:1) [cell envelope] => 1-phosphatidyl-1D-myo-inositol 4,5-bisphosphate (1-18:0, 2-18:1) [cytoplasm]

4243. 1-phosphatidyl-1D-myo-inositol 4,5-bisphosphate (1-18:0, 2-18:1) transport, cell envelope-cytoplasm (reversible)
   1-phosphatidyl-1D-myo-inositol 4,5-bisphosphate (1-18:0, 2-18:1) [cytoplasm] => 1-phosphatidyl-1D-myo-inositol 4,5-bisphosphate (1-18:0, 2-18:1) [cell envelope]

4244. 1-phosphatidyl-1D-myo-inositol 4,5-bisphosphate (1-18:0, 2-18:1) transport, cell envelope-ER membrane
   1-phosphatidyl-1D-myo-inositol 4,5-bisphosphate (1-18:0, 2-18:1) [cell envelope] => 1-phosphatidyl-1D-myo-inositol 4,5-bisphosphate (1-18:0, 2-18:1) [endoplasmic reticulum membrane]

4245. 1-phosphatidyl-1D-myo-inositol 4,5-bisphosphate (1-18:0, 2-18:1) transport, cell envelope-ER membrane (reversible)
   1-phosphatidyl-1D-myo-inositol 4,5-bisphosphate (1-18:0, 2-18:1) [endoplasmic reticulum membrane] => 1-phosphatidyl-1D-myo-inositol 4,5-bisphosphate (1-18:0, 2-18:1) [cell envelope]

4246. 1-phosphatidyl-1D-myo-inositol 4,5-bisphosphate (1-18:0, 2-18:1) transport, nucleus-cytoplasm (reversible)
   1-phosphatidyl-1D-myo-inositol 4,5-bisphosphate (1-18:0, 2-18:1) [cytoplasm] => 1-phosphatidyl-1D-myo-inositol 4,5-bisphosphate (1-18:0, 2-18:1) [nucleus]

4247. 1-phosphatidyl-1D-myo-inositol 4,5-bisphosphate (1-18:0, 2-18:1) transport, nucleus-cytoplasm
   1-phosphatidyl-1D-myo-inositol 4,5-bisphosphate (1-18:0, 2-18:1) [nucleus] => 1-phosphatidyl-1D-myo-inositol 4,5-bisphosphate (1-18:0, 2-18:1) [cytoplasm]

4248. 1-phosphatidyl-1D-myo-inositol 4,5-bisphosphate (1-18:1, 2-18:1) transport, cell envelope-cytoplasm
   1-phosphatidyl-1D-myo-inositol 4,5-bisphosphate (1-18:1, 2-18:1) [cell envelope] => 1-phosphatidyl-1D-myo-inositol 4,5-bisphosphate (1-18:1, 2-18:1) [cytoplasm]

4249. 1-phosphatidyl-1D-myo-inositol 4,5-bisphosphate (1-18:1, 2-18:1) transport, cell envelope-cytoplasm (reversible)
   1-phosphatidyl-1D-myo-inositol 4,5-bisphosphate (1-18:1, 2-18:1) [cytoplasm] => 1-phosphatidyl-1D-myo-inositol 4,5-bisphosphate (1-18:1, 2-18:1) [cell envelope]

4250. 1-phosphatidyl-1D-myo-inositol 4,5-bisphosphate (1-18:1, 2-18:1) transport, cell envelope-ER membrane
   1-phosphatidyl-1D-myo-inositol 4,5-bisphosphate (1-18:1, 2-18:1) [cell envelope] => 1-phosphatidyl-1D-myo-inositol 4,5-bisphosphate (1-18:1, 2-18:1) [endoplasmic reticulum membrane]

4251. 1-phosphatidyl-1D-myo-inositol 4,5-bisphosphate (1-18:1, 2-18:1) transport, cell envelope-ER membrane (reversible)
   1-phosphatidyl-1D-myo-inositol 4,5-bisphosphate (1-18:1, 2-18:1) [endoplasmic reticulum membrane] => 1-phosphatidyl-1D-myo-inositol 4,5-bisphosphate (1-18:1, 2-18:1) [cell envelope]

4252. 1-phosphatidyl-1D-myo-inositol 4,5-bisphosphate (1-18:1, 2-18:1) transport, nucleus-cytoplasm (reversible)
   1-phosphatidyl-1D-myo-inositol 4,5-bisphosphate (1-18:1, 2-18:1) [cytoplasm] => 1-phosphatidyl-1D-myo-inositol 4,5-bisphosphate (1-18:1, 2-18:1) [nucleus]

4253. 1-phosphatidyl-1D-myo-inositol 4,5-bisphosphate (1-18:1, 2-18:1) transport, nucleus-cytoplasm
   1-phosphatidyl-1D-myo-inositol 4,5-bisphosphate (1-18:1, 2-18:1) [nucleus] => 1-phosphatidyl-1D-myo-inositol 4,5-bisphosphate (1-18:1, 2-18:1) [cytoplasm]

4254. 1-phosphatidyl-1D-myo-inositol 4-phosphate (1-16:0, 2-16:1) transport, cell envelope-cytoplasm
   1-phosphatidyl-1D-myo-inositol 4-phosphate (1-16:0, 2-16:1) [cell envelope] => 1-phosphatidyl-1D-myo-inositol 4-phosphate (1-16:0, 2-16:1) [cytoplasm]

4255. 1-phosphatidyl-1D-myo-inositol 4-phosphate (1-16:0, 2-16:1) transport, cell envelope-cytoplasm (reversible)
   1-phosphatidyl-1D-myo-inositol 4-phosphate (1-16:0, 2-16:1) [cytoplasm] => 1-phosphatidyl-1D-myo-inositol 4-phosphate (1-16:0, 2-16:1) [cell envelope]

4256. 1-phosphatidyl-1D-myo-inositol 4-phosphate (1-16:0, 2-16:1) transport, cell envelope-ER membrane
   1-phosphatidyl-1D-myo-inositol 4-phosphate (1-16:0, 2-16:1) [cell envelope] => 1-phosphatidyl-1D-myo-inositol 4-phosphate (1-16:0, 2-16:1) [endoplasmic reticulum membrane]

4257. 1-phosphatidyl-1D-myo-inositol 4-phosphate (1-16:0, 2-16:1) transport, cell envelope-ER membrane (reversible)
   1-phosphatidyl-1D-myo-inositol 4-phosphate (1-16:0, 2-16:1) [endoplasmic reticulum membrane] => 1-phosphatidyl-1D-myo-inositol 4-phosphate (1-16:0, 2-16:1) [cell envelope]

4258. 1-phosphatidyl-1D-myo-inositol 4-phosphate (1-16:1, 2-16:1) transport, cell envelope-cytoplasm
   1-phosphatidyl-1D-myo-inositol 4-phosphate (1-16:1, 2-16:1) [cell envelope] => 1-phosphatidyl-1D-myo-inositol 4-phosphate (1-16:1, 2-16:1) [cytoplasm]

4259. 1-phosphatidyl-1D-myo-inositol 4-phosphate (1-16:1, 2-16:1) transport, cell envelope-cytoplasm (reversible)
   1-phosphatidyl-1D-myo-inositol 4-phosphate (1-16:1, 2-16:1) [cytoplasm] => 1-phosphatidyl-1D-myo-inositol 4-phosphate (1-16:1, 2-16:1) [cell envelope]

4260. 1-phosphatidyl-1D-myo-inositol 4-phosphate (1-16:1, 2-16:1) transport, cell envelope-ER membrane
   1-phosphatidyl-1D-myo-inositol 4-phosphate (1-16:1, 2-16:1) [cell envelope] => 1-phosphatidyl-1D-myo-inositol 4-phosphate (1-16:1, 2-16:1) [endoplasmic reticulum membrane]

4261. 1-phosphatidyl-1D-myo-inositol 4-phosphate (1-16:1, 2-16:1) transport, cell envelope-ER membrane (reversible)
   1-phosphatidyl-1D-myo-inositol 4-phosphate (1-16:1, 2-16:1) [endoplasmic reticulum membrane] => 1-phosphatidyl-1D-myo-inositol 4-phosphate (1-16:1, 2-16:1) [cell envelope]

4262. 1-phosphatidyl-1D-myo-inositol 4-phosphate (1-18:0, 2-16:1) transport, cell envelope-cytoplasm
   1-phosphatidyl-1D-myo-inositol 4-phosphate (1-18:0, 2-16:1) [cell envelope] => 1-phosphatidyl-1D-myo-inositol 4-phosphate (1-18:0, 2-16:1) [cytoplasm]

4263. 1-phosphatidyl-1D-myo-inositol 4-phosphate (1-18:0, 2-16:1) transport, cell envelope-cytoplasm (reversible)
   1-phosphatidyl-1D-myo-inositol 4-phosphate (1-18:0, 2-16:1) [cytoplasm] => 1-phosphatidyl-1D-myo-inositol 4-phosphate (1-18:0, 2-16:1) [cell envelope]

4264. 1-phosphatidyl-1D-myo-inositol 4-phosphate (1-18:0, 2-16:1) transport, cell envelope-ER membrane
   1-phosphatidyl-1D-myo-inositol 4-phosphate (1-18:0, 2-16:1) [cell envelope] => 1-phosphatidyl-1D-myo-inositol 4-phosphate (1-18:0, 2-16:1) [endoplasmic reticulum membrane]

4265. 1-phosphatidyl-1D-myo-inositol 4-phosphate (1-18:0, 2-16:1) transport, cell envelope-ER membrane (reversible)
   1-phosphatidyl-1D-myo-inositol 4-phosphate (1-18:0, 2-16:1) [endoplasmic reticulum membrane] => 1-phosphatidyl-1D-myo-inositol 4-phosphate (1-18:0, 2-16:1) [cell envelope]

4266. 1-phosphatidyl-1D-myo-inositol 4-phosphate (1-18:1, 2-16:1) transport, cell envelope-cytoplasm
   1-phosphatidyl-1D-myo-inositol 4-phosphate (1-18:1, 2-16:1) [cell envelope] => 1-phosphatidyl-1D-myo-inositol 4-phosphate (1-18:1, 2-16:1) [cytoplasm]

4267. 1-phosphatidyl-1D-myo-inositol 4-phosphate (1-18:1, 2-16:1) transport, cell envelope-cytoplasm (reversible)
   1-phosphatidyl-1D-myo-inositol 4-phosphate (1-18:1, 2-16:1) [cytoplasm] => 1-phosphatidyl-1D-myo-inositol 4-phosphate (1-18:1, 2-16:1) [cell envelope]

4268. 1-phosphatidyl-1D-myo-inositol 4-phosphate (1-18:1, 2-16:1) transport, cell envelope-ER membrane
   1-phosphatidyl-1D-myo-inositol 4-phosphate (1-18:1, 2-16:1) [cell envelope] => 1-phosphatidyl-1D-myo-inositol 4-phosphate (1-18:1, 2-16:1) [endoplasmic reticulum membrane]

4269. 1-phosphatidyl-1D-myo-inositol 4-phosphate (1-18:1, 2-16:1) transport, cell envelope-ER membrane (reversible)
   1-phosphatidyl-1D-myo-inositol 4-phosphate (1-18:1, 2-16:1) [endoplasmic reticulum membrane] => 1-phosphatidyl-1D-myo-inositol 4-phosphate (1-18:1, 2-16:1) [cell envelope]

4270. 1-phosphatidyl-1D-myo-inositol 4-phosphate (1-16:0, 2-18:1) transport, cell envelope-cytoplasm
   1-phosphatidyl-1D-myo-inositol 4-phosphate (1-16:0, 2-18:1) [cell envelope] => 1-phosphatidyl-1D-myo-inositol 4-phosphate (1-16:0, 2-18:1) [cytoplasm]

4271. 1-phosphatidyl-1D-myo-inositol 4-phosphate (1-16:0, 2-18:1) transport, cell envelope-cytoplasm (reversible)
   1-phosphatidyl-1D-myo-inositol 4-phosphate (1-16:0, 2-18:1) [cytoplasm] => 1-phosphatidyl-1D-myo-inositol 4-phosphate (1-16:0, 2-18:1) [cell envelope]

4272. 1-phosphatidyl-1D-myo-inositol 4-phosphate (1-16:0, 2-18:1) transport, cell envelope-ER membrane
   1-phosphatidyl-1D-myo-inositol 4-phosphate (1-16:0, 2-18:1) [cell envelope] => 1-phosphatidyl-1D-myo-inositol 4-phosphate (1-16:0, 2-18:1) [endoplasmic reticulum membrane]

4273. 1-phosphatidyl-1D-myo-inositol 4-phosphate (1-16:0, 2-18:1) transport, cell envelope-ER membrane (reversible)
   1-phosphatidyl-1D-myo-inositol 4-phosphate (1-16:0, 2-18:1) [endoplasmic reticulum membrane] => 1-phosphatidyl-1D-myo-inositol 4-phosphate (1-16:0, 2-18:1) [cell envelope]

4274. 1-phosphatidyl-1D-myo-inositol 4-phosphate (1-16:1, 2-18:1) transport, cell envelope-cytoplasm
   1-phosphatidyl-1D-myo-inositol 4-phosphate (1-16:1, 2-18:1) [cell envelope] => 1-phosphatidyl-1D-myo-inositol 4-phosphate (1-16:1, 2-18:1) [cytoplasm]

4275. 1-phosphatidyl-1D-myo-inositol 4-phosphate (1-16:1, 2-18:1) transport, cell envelope-cytoplasm (reversible)
   1-phosphatidyl-1D-myo-inositol 4-phosphate (1-16:1, 2-18:1) [cytoplasm] => 1-phosphatidyl-1D-myo-inositol 4-phosphate (1-16:1, 2-18:1) [cell envelope]

4276. 1-phosphatidyl-1D-myo-inositol 4-phosphate (1-16:1, 2-18:1) transport, cell envelope-ER membrane
   1-phosphatidyl-1D-myo-inositol 4-phosphate (1-16:1, 2-18:1) [cell envelope] => 1-phosphatidyl-1D-myo-inositol 4-phosphate (1-16:1, 2-18:1) [endoplasmic reticulum membrane]

4277. 1-phosphatidyl-1D-myo-inositol 4-phosphate (1-16:1, 2-18:1) transport, cell envelope-ER membrane (reversible)
   1-phosphatidyl-1D-myo-inositol 4-phosphate (1-16:1, 2-18:1) [endoplasmic reticulum membrane] => 1-phosphatidyl-1D-myo-inositol 4-phosphate (1-16:1, 2-18:1) [cell envelope]

4278. 1-phosphatidyl-1D-myo-inositol 4-phosphate (1-18:0, 2-18:1) transport, cell envelope-cytoplasm
   1-phosphatidyl-1D-myo-inositol 4-phosphate (1-18:0, 2-18:1) [cell envelope] => 1-phosphatidyl-1D-myo-inositol 4-phosphate (1-18:0, 2-18:1) [cytoplasm]

4279. 1-phosphatidyl-1D-myo-inositol 4-phosphate (1-18:0, 2-18:1) transport, cell envelope-cytoplasm (reversible)
   1-phosphatidyl-1D-myo-inositol 4-phosphate (1-18:0, 2-18:1) [cytoplasm] => 1-phosphatidyl-1D-myo-inositol 4-phosphate (1-18:0, 2-18:1) [cell envelope]

4280. 1-phosphatidyl-1D-myo-inositol 4-phosphate (1-18:0, 2-18:1) transport, cell envelope-ER membrane
   1-phosphatidyl-1D-myo-inositol 4-phosphate (1-18:0, 2-18:1) [cell envelope] => 1-phosphatidyl-1D-myo-inositol 4-phosphate (1-18:0, 2-18:1) [endoplasmic reticulum membrane]

4281. 1-phosphatidyl-1D-myo-inositol 4-phosphate (1-18:0, 2-18:1) transport, cell envelope-ER membrane (reversible)
   1-phosphatidyl-1D-myo-inositol 4-phosphate (1-18:0, 2-18:1) [endoplasmic reticulum membrane] => 1-phosphatidyl-1D-myo-inositol 4-phosphate (1-18:0, 2-18:1) [cell envelope]

4282. 1-phosphatidyl-1D-myo-inositol 4-phosphate (1-18:1, 2-18:1) transport, cell envelope-cytoplasm
   1-phosphatidyl-1D-myo-inositol 4-phosphate (1-18:1, 2-18:1) [cell envelope] => 1-phosphatidyl-1D-myo-inositol 4-phosphate (1-18:1, 2-18:1) [cytoplasm]

4283. 1-phosphatidyl-1D-myo-inositol 4-phosphate (1-18:1, 2-18:1) transport, cell envelope-cytoplasm (reversible)
   1-phosphatidyl-1D-myo-inositol 4-phosphate (1-18:1, 2-18:1) [cytoplasm] => 1-phosphatidyl-1D-myo-inositol 4-phosphate (1-18:1, 2-18:1) [cell envelope]

4284. 1-phosphatidyl-1D-myo-inositol 4-phosphate (1-18:1, 2-18:1) transport, cell envelope-ER membrane
   1-phosphatidyl-1D-myo-inositol 4-phosphate (1-18:1, 2-18:1) [cell envelope] => 1-phosphatidyl-1D-myo-inositol 4-phosphate (1-18:1, 2-18:1) [endoplasmic reticulum membrane]

4285. 1-phosphatidyl-1D-myo-inositol 4-phosphate (1-18:1, 2-18:1) transport, cell envelope-ER membrane (reversible)
   1-phosphatidyl-1D-myo-inositol 4-phosphate (1-18:1, 2-18:1) [endoplasmic reticulum membrane] => 1-phosphatidyl-1D-myo-inositol 4-phosphate (1-18:1, 2-18:1) [cell envelope]

4286. 1-phosphatidyl-1D-myo-inositol 3,5-bisphosphate (1-16:0, 2-16:1) transport, vacuolar membrane-cytoplasm
   1-phosphatidyl-1D-myo-inositol 3,5-bisphosphate (1-16:0, 2-16:1) [vacuolar membrane] => 1-phosphatidyl-1D-myo-inositol 3,5-bisphosphate (1-16:0, 2-16:1) [cytoplasm]

4287. 1-phosphatidyl-1D-myo-inositol 3,5-bisphosphate (1-16:0, 2-16:1) transport, vacuolar membrane-cytoplasm (reversible)
   1-phosphatidyl-1D-myo-inositol 3,5-bisphosphate (1-16:0, 2-16:1) [cytoplasm] => 1-phosphatidyl-1D-myo-inositol 3,5-bisphosphate (1-16:0, 2-16:1) [vacuolar membrane]

4288. 1-phosphatidyl-1D-myo-inositol 3,5-bisphosphate (1-16:0, 2-16:1) transport, vacuolar membrane-cell envelope
   1-phosphatidyl-1D-myo-inositol 3,5-bisphosphate (1-16:0, 2-16:1) [vacuolar membrane] => 1-phosphatidyl-1D-myo-inositol 3,5-bisphosphate (1-16:0, 2-16:1) [cell envelope]

4289. 1-phosphatidyl-1D-myo-inositol 3,5-bisphosphate (1-16:0, 2-16:1) transport, vacuolar membrane-cell envelope (reversible)
   1-phosphatidyl-1D-myo-inositol 3,5-bisphosphate (1-16:0, 2-16:1) [cell envelope] => 1-phosphatidyl-1D-myo-inositol 3,5-bisphosphate (1-16:0, 2-16:1) [vacuolar membrane]